# RNA degradation - Dysgonomonas sp. HDW5A
KEGG pathway dys03018
Organism: Dysgonomonas sp. HDW5A (Prokaryotes > Bacteria > Bacteroidota > Dysgonomonas)
Genes are placed on KEGG's reference pathway by orthology. The organism may not use every step.
Class: Genetic Information Processing > Folding, sorting and degradation

Genes
* eno (G7050_03735): phosphopyruvate hydratase [K01689; EC 4.2.1.11]
* pnp (G7050_03470): polyribonucleotide nucleotidyltransferase [K00962; EC 2.7.7.8]
* G7050_11550: DEAD/DEAH box helicase [K11927; EC 5.6.2.7]
* rnr (G7050_09265): ribonuclease R [K12573; EC 3.1.13.1]
* G7050_06685: DEAD/DEAH box helicase [K05592; EC 5.6.2.7]
* G7050_14425: DEAD/DEAH box helicase [K05592; EC 5.6.2.7]
* recQ (G7050_03820): DNA helicase RecQ [K03654; EC 5.6.2.4]
* G7050_14580: RecQ family ATP-dependent DNA helicase [K03654; EC 5.6.2.4]
* G7050_14675: transcription termination factor Rho [K03628]
* rny (G7050_01890): ribonuclease Y [K18682; EC 3.1.-.-]
* pfkA (G7050_13050): 6-phosphofructokinase [K00850; EC 2.7.1.11]
* dnaK (G7050_13200): molecular chaperone DnaK [K04043]
* groL (G7050_03480): chaperonin GroEL [K04077; EC 5.6.1.7]
* G7050_04370: HD domain-containing protein [K00970; EC 2.7.7.19]
